Menaquinone biosynthesis in Meinhardsimonia xiamenensis

Class: Quinol/quinone metabolism. Proteins placed by automatic annotation (unreviewed entries).

Sub-pathway: menaquinol from 1,4-dihydroxy-2-naphthoate
Step 2 of 2: demethylmenaquinone methyltransferase (EC 2.1.1.163); 2-methoxy-6-polyprenyl-1,4-benzoquinol methylase (EC 2.1.1.201). Genes: ubiE (SAMN05216257_104370, A0A1G9ELM6)
  a 2-demethylmenaquinol + S-adenosyl-L-methionine = a menaquinol + S-adenosyl-L-homocysteine + H(+) [RHEA:42640]
  a 2-methoxy-6-(all-trans-polyprenyl)benzene-1,4-diol + S-adenosyl-L-methionine = a 5-methoxy-2-methyl-3-(all-trans-polyprenyl)benzene-1,4-diol + S-adenosyl-L-homocysteine + H(+) [RHEA:28286]
